Organism: Spheniscus mendiculus. Proteins placed by automatic annotation (unreviewed entries).

Sub-pathway: L-arginine from L-ornithine and carbamoyl phosphate
Step 2 of 3: argininosuccinate synthase (EC 6.3.4.5). Genes: ASS1 (FQV24_0010517, A0A8J4IRG6)
  L-citrulline + L-aspartate + ATP = 2-(N(omega)-L-arginino)succinate + AMP + diphosphate + H(+) [RHEA:10932]

Pathway: L-arginine biosynthesis (amino-acid biosynthesis) in Spheniscus mendiculus.
